Organism: Mus musculus (translated from human by orthology)
Evidence: text mining, prediction, high-throughput screens or automatic expansion of pathway diagrams; not curated as such by hand

Text-mined or predicted regulation:
1. Transcription factors without a cited paper, each regulates transcription of [this gene product]: Cebpa, Ctcf, Egr1, Fos, Foxa1, Hnf4a, Stat1, Tfap2c [PAZAR, DoRothEA confidence D]

Target: Guca1a
Identifier: P43081
Protein name: Guanylyl cyclase-activating protein 1